L-valine biosynthesis in Aquimarina brevivitae

Class: Amino-acid biosynthesis. Proteins placed by automatic annotation (unreviewed entries).

Sub-pathway: L-valine from pyruvate
Step 1 of 4: acetolactate synthase (EC 2.2.1.6). Genes: EV197_2621 (A0A4Q7NYI4), EV197_2622 (A0A4Q7NYW2)
  2 pyruvate + H(+) = (2S)-2-acetolactate + CO2 [RHEA:25249]
Step 2 of 4: ketol-acid reductoisomerase (NADP(+)) (EC 1.1.1.86); ketol-acid reductoisomerase [NAD(P)(+)] (EC 1.1.1.383). Genes: ilvC (EV197_2620, A0A4Q7P1G6)
  (2R)-2,3-dihydroxy-3-methylbutanoate + NADP(+) = (2S)-2-acetolactate + NADPH + H(+) [RHEA:22068]
  (2R,3R)-2,3-dihydroxy-3-methylpentanoate + NADP(+) = (S)-2-ethyl-2-hydroxy-3-oxobutanoate + NADPH + H(+) [RHEA:13493]
Step 3 of 4: dihydroxy-acid dehydratase (EC 4.2.1.9). Genes: ilvD (EV197_2623, A0A4Q7NYS5)
  (2R)-2,3-dihydroxy-3-methylbutanoate = 3-methyl-2-oxobutanoate + H2O [RHEA:24809]
  (2R,3R)-2,3-dihydroxy-3-methylpentanoate = (S)-3-methyl-2-oxopentanoate + H2O [RHEA:27694]
Step 4 of 4: branched-chain-amino-acid transaminase (EC 2.6.1.42). Genes: EV197_1454 (A0A4Q7PIX4)
  L-leucine + 2-oxoglutarate = 4-methyl-2-oxopentanoate + L-glutamate [RHEA:18321]
  L-valine + 2-oxoglutarate = 3-methyl-2-oxobutanoate + L-glutamate [RHEA:24813]
  L-isoleucine + 2-oxoglutarate = (S)-3-methyl-2-oxopentanoate + L-glutamate [RHEA:24801]
Step 4 of 4: branched-chain-amino-acid transaminase (EC 2.6.1.42). Genes: EV197_1116 (A0A4Q7PHK0)
  L-valine + 2-oxoglutarate = 3-methyl-2-oxobutanoate + L-glutamate [RHEA:24813]
  L-isoleucine + 2-oxoglutarate = (S)-3-methyl-2-oxopentanoate + L-glutamate [RHEA:24801]
  L-leucine + 2-oxoglutarate = 4-methyl-2-oxopentanoate + L-glutamate [RHEA:18321]
